Nucleotide salvage pathway in Klebsiella pneumoniae ERR2221116
Subsystem of AGORA2 Klebsiella pneumoniae ERR2221116, a genome-scale metabolic model of Klebsiella pneumoniae ERR2221116, version 2.01. It holds 4 reactions and 4 genes.
Reactions are grouped by the subsystem they have in other AGORA2 strains.

reaction | equation | compartment | EC | gene rule | PMID
ADPT: Adenine Phosphoribosyltransferase | Adenine + 5-Phospho-alpha-D-ribose 1-diphosphate => AMP + Diphosphate | cytoplasm | 2.4.2.7, 2.4.2.8 | ERR2221116.contigs.RAST.CDS.2132 | -
GUAPRT: Guanine Phosphoribosyltransferase | Guanine + 5-Phospho-alpha-D-ribose 1-diphosphate => GMP + Diphosphate | cytoplasm | 2.4.2.22, 2.4.2.7, 2.4.2.8 | ERR2221116.contigs.RAST.CDS.3074 or ERR2221116.contigs.RAST.CDS.3290 | -
HXPRT: Hypoxanthine Phosphoribosyltransferase (Hypoxanthine) | Hypoxanthine + 5-Phospho-alpha-D-ribose 1-diphosphate => IMP + Diphosphate | cytoplasm | 2.4.2.8 | ERR2221116.contigs.RAST.CDS.3074 | -
UPPRT: uracil phosphoribosyltransferase | 5-Phospho-alpha-D-ribose 1-diphosphate + uracil => Diphosphate + UMP | cytoplasm | 2.4.2.9 | unknown gene and ERR2221116.contigs.RAST.CDS.2519 | -

Genes: ERR2221116.contigs.RAST.CDS.2132, ERR2221116.contigs.RAST.CDS.3074, ERR2221116.contigs.RAST.CDS.3290, ERR2221116.contigs.RAST.CDS.2519